A KEGG organism pathway
Organism: Cobetia amphilecti (Prokaryotes > Bacteria > other Gammaproteobacteria > Cobetia)
Projected from a reference pathway through KEGG orthologs, so not all of it need apply to this organism.

Genes:
- secY (LCW13_16500): preprotein translocase subunit SecY [K03076]
- secE (LCW13_16665): preprotein translocase subunit SecE [K03073]
- secG (LCW13_00830): preprotein translocase subunit SecG [K03075]
- secD (LCW13_14435): protein translocase subunit SecD [K03072]
- secF (LCW13_14440): protein translocase subunit SecF [K03074]
- yajC (LCW13_14430): preprotein translocase subunit YajC [K03210]
- yidC (LCW13_17395): membrane protein insertase YidC [K03217]
- secA (LCW13_03795): preprotein translocase subunit SecA [K03070; EC 7.4.2.8]
- secB (LCW13_00180): protein-export chaperone SecB [K03071]
- ffh (LCW13_15925): signal recognition particle protein [K03106; EC 3.6.5.4]
- ftsY (LCW13_15765): signal recognition particle-docking protein FtsY [K03110]
- LCW13_04880: ArsA family ATPase [K01551; EC 7.3.2.7, 7.3.-.-]
- tatA (LCW13_15425): Sec-independent protein translocase subunit TatA [K03116]
- tatB (LCW13_15430): Sec-independent protein translocase protein TatB [K03117]
- tatC (LCW13_15435): twin-arginine translocase subunit TatC [K03118]
- lepB (LCW13_04740): signal peptidase I [K03100; EC 3.4.21.89]
- lspA (LCW13_07415): signal peptidase II [K03101; EC 3.4.23.36]
- lspA (LCW13_16290): signal peptidase II [K03101; EC 3.4.23.36]
- lspA (LCW13_00415): signal peptidase II [K03101; EC 3.4.23.36]

Name of this pathway: Protein export - Cobetia amphilecti
KEGG pathway camh03060
Class: Genetic Information Processing > Folding, sorting and degradation

The protein export is the active transport of proteins from the cytoplasm to the exterior of the cell, or to the periplasmic compartment in Gram-negative bacteria. The sec dependent pathway is the general protein export system that transports newly synthesized proteins into or across the cell membrane. The translocation channel is formed from a conserved trimeric membrane protein complex, called the Sec61/SecY complex. The twin-arginine translocation (Tat) pathway is another protein transport system that transports folded proteins in bacteria, archaea, and chloroplasts. Many Tat systems comprise three functionally different membrane proteins, TatA, TatB, and TatC, but TatA and TatE seem to have overlapping functions, with TatA having by far the more important role.
